Organism: Sus scrofa

Inferred computationally, by protein orthology, from the curated human pathway; names of forms and residue numbers follow that pathway's proteins.

Steps (the source gives no order):

(1) HRH3 binds pitosilant
Inputs: pitolisant [extracellular region] + HRH3 [plasma membrane]
Outputs: HRH3:pitosilant [plasma membrane]
Where:
  pitolisant = pitolisant [Guide to Pharmacology:8924]
  HRH3:pitosilant = complex of pitolisant, HRH3
References, PMID: 6188956, 24107292, 17005916

(2) HRH2 binds hist
Inputs: HRH2 [plasma membrane] + Hist [extracellular region]
Outputs: HRH2:histamine [plasma membrane]
Where:
  Hist = histaminium
  HRH2:histamine = complex of HRH2, Hist
References, PMID: 2553705, 1714721

(3) HRH1 binds hist
Inputs: HRH1 [plasma membrane] + Hist [extracellular region]
Outputs: HRH1:Hist [plasma membrane]
Where:
  HRH1:Hist = complex of HRH1, Hist
References, PMID: 2155607, 8280179

(4) HRH1 binds HRH1 inverse agonists
Inputs: HRH1 [plasma membrane] + HRH1 inverse agonists [extracellular region]
Outputs: HRH1:HRH1 inverse agonists [plasma membrane]
Where:
  HRH1 inverse agonists = any of alimemazine, Endep®, aripiprazole, astemizole, azelastine, cetirizine, chlorpheniramine, chlorpromazine, clemastine, cyclizine, cyproheptadine, desloratadine, diphenhydramine, dosulepin, doxepin, epinastine, fexofenadine, hydroxyzine, ketotifen, loratadine, mepyramine, mizolastine, molindone, perphenazine, pitolisant, promethazine, rupatadine, terfenadine, thiothixene, tripelennamine, triprolidine, ORG-5222, HF-1854, fluphenazine, R-6218, R-1625, loxapine, LY-170053, ZM-204636, TP-21, Eskazinyl®, CP-88059, bilastine
  alimemazine = alimemazine [Guide to Pharmacology:7237]
  Endep® = amitriptyline [Guide to Pharmacology:200]
  aripiprazole = aripiprazole [Guide to Pharmacology:34]
  astemizole = astemizole [Guide to Pharmacology:2603]
  azelastine = azelastine [Guide to Pharmacology:7121]
  cetirizine = cetirizine [Guide to Pharmacology:1222]
  chlorpheniramine = chlorpheniramine [Guide to Pharmacology:6976]
  chlorpromazine = chlorpromazine [Guide to Pharmacology:83]
  clemastine = clemastine [Guide to Pharmacology:6063]
  cyclizine = cyclizine [Guide to Pharmacology:7151]
  cyproheptadine = cyproheptadine [Guide to Pharmacology:277]
  desloratadine = desloratadine [Guide to Pharmacology:7157]
  diphenhydramine = diphenhydramine [Guide to Pharmacology:1224]
  dosulepin = dosulepin [Guide to Pharmacology:7549]
  doxepin = doxepin [Guide to Pharmacology:1225]
  epinastine = epinastine [Guide to Pharmacology:7176]
  fexofenadine = fexofenadine [Guide to Pharmacology:4819]
  hydroxyzine = hydroxyzine [Guide to Pharmacology:7199]
  ketotifen = ketotifen [Guide to Pharmacology:7206]
  loratadine = loratadine [Guide to Pharmacology:7216]
  mepyramine = mepyramine [Guide to Pharmacology:1227]
  mizolastine = mizolastine [Guide to Pharmacology:10102]
  molindone = molindone [Guide to Pharmacology:207]
  perphenazine = perphenazine [Guide to Pharmacology:209]
  promethazine = promethazine [Guide to Pharmacology:7282]
  rupatadine = rupatadine [Guide to Pharmacology:10103]
  terfenadine = terfenadine [Guide to Pharmacology:2608]
  thiothixene = thiothixene [Guide to Pharmacology:212]
  tripelennamine = tripelennamine [Guide to Pharmacology:7318]
  triprolidine = triprolidine [Guide to Pharmacology:1228]
  ORG-5222 = asenapine [Guide to Pharmacology:22]
  HF-1854 = clozapine [Guide to Pharmacology:38]
  fluphenazine = fluphenazine [Guide to Pharmacology:204]
  R-6218 = fluspirilene [Guide to Pharmacology:85]
  R-1625 = haloperidol [Guide to Pharmacology:86]
  loxapine = loxapine [Guide to Pharmacology:205]
  LY-170053 = olanzapine [Guide to Pharmacology:47]
  ZM-204636 = quetiapine [Guide to Pharmacology:50]
  TP-21 = thioridazine [Guide to Pharmacology:100]
  Eskazinyl® = trifluoperazine [Guide to Pharmacology:214]
  CP-88059 = ziprasidone [Guide to Pharmacology:59]
  bilastine = bilastine [Guide to Pharmacology:11579]
  HRH1:HRH1 inverse agonists = complex of HRH1, HRH1 inverse agonists
References, PMID: 10633171, 31582993, 26084539, 22455874, 21036230

(5) HRH2 binds HRH2 antagonists
Inputs: HRH2 [plasma membrane] + HRH2 antagonists [extracellular region]
Outputs: HRH2:HRH2 antagonists [plasma membrane]
Where:
  HRH2 antagonists = any of CIM, ranitidine, famotidine, nizatidine
  CIM = cimetidine [Guide to Pharmacology:1231]
  ranitidine = ranitidine [Guide to Pharmacology:1234]
  famotidine = famotidine [Guide to Pharmacology:7074]
  nizatidine = nizatidine [Guide to Pharmacology:7248]
  HRH2:HRH2 antagonists = complex of HRH2, HRH2 antagonists
References, PMID: 6120235, 2875864, 23728637, 4401751, 2905640, 6128216, 18157166, 9311023

(6) HRH3 binds Hist
Inputs: Hist [extracellular region] + HRH3 [plasma membrane]
Outputs: HRH3:Hist [plasma membrane]
Where:
  HRH3:Hist = complex of Hist, HRH3
References, PMID: 12069903, 10347254

Members (3): HRH1, HRH2, HRH3

Name of the pathway: Histamine receptors
Reactome R-SSC-390650

Parent pathway: Amine ligand-binding receptors

References, PMID: 9311023